# Crtc1
Organism: Mus musculus (translated from human by orthology)
Identifier: Q68ED7
Protein name: CREB-regulated transcription coactivator 1

Regulation collected from pathway and interaction resources:
1. Sik1 (Serine/threonine-protein kinase SIK1) inhibits (majority of sources) or activates Crtc1 [SIGNOR, Wang, dbPTM, iPTMnet; PMID 16817901, 17525332, 18669648]
2. Sik2 acts on Crtc1 [dbPTM; PMID 16817901, 17525332, 18669648]
3. Stk11 (Serine/threonine-protein kinase STK11) acts on Crtc1 [PhosphoSite; PMID 20010869, 31693893]
4. Map3k1 activates Crtc1 [SIGNOR, Wang; PMID 18784253]
5. Prkaa1 (5'-AMP-activated protein kinase catalytic subunit alpha-1) inhibits Crtc1 [SIGNOR; PMID 21331044]
6. Sirt1 (NAD-dependent protein deacetylase sirtuin-1) activates Crtc1 [SIGNOR; PMID 22179316]
7. Ar (Androgen receptor) regulates transcription of Crtc1 [HTRIdb; PMID 20610535]
8. Creb1 (Cyclic AMP-responsive element-binding protein 1) induces transcription of Crtc1 [TRRUST, DoRothEA confidence D; PMID 17334997]
9. Phosphorylation at Ser151 by Sik1 [SIGNOR, dbPTM; PMID 16817901, 17525332, 18669648]; Sik2 [SIGNOR, dbPTM; PMID 16817901, 17525332, 18669648]; Stk11 [PhosphoSite]
10. Phosphorylation at Ser167 by Sik1 [SIGNOR; PMID 16817901]
11. Phosphorylation at Ser215 by Pak4 [PhosphoSite, Sparser; PMID 34125184]
12. Binding partners, no direction known: Creb1 [HuRI, IntAct, SPIKE; PMID 20936779, 32296183]; Ywhae [HINT, IntAct; PMID 35271311, 36931259]; Ywhag [HINT, HPRD; PMID 33961781, 35271311, 36931259, 15324660]